XMP biosynthesis via de novo pathway in Helianthus annuus

Class: Purine metabolism. Proteins placed by automatic annotation (unreviewed entries).

Sub-pathway: XMP from IMP
Step 1 of 1: IMP dehydrogenase (EC 1.1.1.205). Genes: IMDH2 (HannXRQ_Chr14g0433351, A0A251SF08), HannXRQ_Chr13g0420911 (A0A251SWD7)
  IMP + NAD(+) + H2O = XMP + NADH + H(+) [RHEA:11708]
